IMP biosynthesis via salvage pathway in Clostridium bornimense

Class: Purine metabolism. Proteins placed by automatic annotation (unreviewed entries).

Sub-pathway: IMP from hypoxanthine
Step 1 of 1: hypoxanthine phosphoribosyltransferase (EC 2.4.2.8). Genes: CM240_2511 (W6SIZ0)
  IMP + diphosphate = hypoxanthine + 5-phospho-alpha-D-ribose 1-diphosphate [RHEA:17973]
  GMP + diphosphate = guanine + 5-phospho-alpha-D-ribose 1-diphosphate [RHEA:25424]
